# Atrazine degradation - Marinomonas arctica
KEGG pathway mard00791
Organism: Marinomonas arctica (Prokaryotes > Bacteria > other Gammaproteobacteria > Marinomonas)
Projected from a reference pathway through KEGG orthologs, so not all of it need apply to this organism.
Class: Metabolism > Xenobiotics biodegradation and metabolism

Reactions:
  Urea => CO2. Urea + H2O <=> CO2 + 2 Ammonia (R00131, EC 3.5.1.5). Catalysed by urease subunit alpha: ureC (IBG28_16305); urease subunit beta: IBG28_16310; urease subunit gamma: IBG28_16315.
  Urea => Urea-1-carboxylate. ATP + Urea + HCO3- <=> ADP + Orthophosphate + Urea-1-carboxylate (R00774, EC 6.3.4.6). Catalysed by urea/guanidine carboxylase: uca (IBG28_08440).
  Urea-1-carboxylate => CO2. Urea-1-carboxylate + H2O <=> 2 CO2 + 2 Ammonia (R00005, EC 3.5.1.54). Catalysed by allophanate hydrolase: atzF (IBG28_08445).
  Urea => HCO3-. Urea + 2 H2O <=> HCO3- + 2 Ammonia (R13420, EC 3.5.1.5). Catalysed by urease subunit alpha: ureC; urease subunit beta: IBG28_16310; urease subunit gamma: IBG28_16315.
  ATP + Guanidine + HCO3- <=> ADP + Orthophosphate + Carboxyguanidine (R13626, EC 6.3.4.26). Catalysed by urea/guanidine carboxylase: uca.
